MapMan bin: Protein biosynthesis > organelle machinery > plastidial ribosome biogenesis > plastidial ribosome-associated proteins > ribosome biogenesis factor (RsgA)
Species: Cucumis sativus
Database: MapMan bin assignment (MapMan store resource 536)
Identifier: 17.6.2.4.4
Parent bin: Protein biosynthesis > organelle machinery > plastidial ribosome biogenesis > plastidial ribosome-associated proteins

Genes assigned to this bin (1):
- csav3_6g032280
